EMBL GEMs Nautella italica CECT 7645: genome-scale metabolic model of Nautella italica CECT 7645
Built automatically with CarveMe from the RefSeq genome (Machado et al. 2018, PMID 30192979).

The model has 1728 reactions, 1221 metabolites and 902 genes. Metabolites by compartment: cytosol 861, periplasm 195, extracellular space 165.
The model file names no subsystems; reactions are grouped by the subsystem or pathway that their identifiers have in BiGG, VMH, KEGG or MetaCyc, so a group may be only a fragment of its pathway.

Subsystems (reactions, genes):
- Exchange and demand reactions: 169, 0
- Cofactor and Prosthetic Group Biosynthesis: 133, 114
- Cell Envelope Biosynthesis: 124, 49
- Glycerophospholipid metabolism: 120, 17
- Transport, Inner Membrane: 117, 89
- Alternate Carbon Metabolism: 98, 87
- Nucleotide Salvage Pathway: 96, 58
- Transport, Outer Membrane Porin: 84, 6
- Transport: 65, 89
- Membrane Lipid Metabolism: 57, 44
- Inorganic Ion Transport and Metabolism: 41, 26
- Arginine and proline metabolism: 39, 40
- PHAs Metabolism: 24, 2
- Murein Recycling: 24, 17
- Transport, extracellular: 24, 15
- Reactions with no subsystem: 21, 13
- Purine and Pyrimidine Biosynthesis: 20, 18
- Tyrosine, Tryptophan, and Phenylalanine Metabolism: 20, 28
- Valine, leucine, and isoleucine metabolism: 18, 21
- Methionine Metabolism: 18, 10
- Lysine metabolism: 17, 10
- Oxidative Phosphorylation: 17, 23
- Histidine metabolism: 16, 18
- Glycolysis / Gluconeogenesis: 16, 22
- Lipopolysaccharide Biosynthesis / Recycling: 15, 12
- Threonine and Lysine Metabolism: 13, 15
- Pentose phosphate pathway: 13, 13
- Folate Metabolism: 12, 11
- Murein Biosynthesis: 12, 10
- Transport, Outer Membrane: 11, 3
- Cysteine Metabolism: 11, 15
- Amino acids and related molecules: 11, 8
- Pyruvate metabolism: 10, 13
- Glycine and Serine Metabolism: 10, 13
- Citric Acid Cycle: 9, 10
- 4 hydroxyphenylacetate catabolism: 8, 8
- Carbohydrates and related molecules: 8, 8
- Nitrogen metabolism: 8, 8
- Nucleotides and nucleic acids: 7, 6
- Vitamins and Cofactor Biosynthesis: 7, 5
- Aromatic Compound degradation: 7, 2
- Tyrosine metabolism: 6, 8
- Lipids: 6, 5
- Sulfur metabolism: 6, 2
- Aromatic Compounds Degradation, B Ketoadipate pathway: 5, 6
- Methylglyoxal Metabolism: 5, 6
- Polyprenyl Metabolism: 5, 2
- Central Metabolism: 5, 8
- Anaplerotic Reactions: 5, 7
- NAD Metabolism: 5, 4
- Nucleotides: 4, 3
- Alanine and Aspartate Metabolism: 4, 8
- Glutamate metabolism: 4, 8
- Glycine, serine, alanine, and threonine metabolism: 4, 4
- Fatty Acid Degradation: 3, 5
- Riboflavin metabolism: 3, 4
- Nucleotide Metabolism: 3, 5
- TCA cycle: 3, 4
- Glycerolipid metabolism: 3, 4
- Glycine, serine and threonine metabolism: 3, 3
- Folate biosynthesis: 3, 2
- Pyrimidine catabolism: 3, 3
- Valine, leucine and isoleucine degradation: 3, 2
- Fatty acid activation: 3, 4
- Phosphate and sulfur: 3, 1
- Galactose metabolism: 3, 1
- Putative Transporters: 3, 0
- Fatty acid synthesis: 3, 2
- Propanoate metabolism: 2, 6
- Amino Acid Metabolism: 2, 3
- 1 2 Propanediol Catabolism: 2, 1
- Alternate Carbon and Nitrogen source, Amines and Polyamines Metabolism: 2, 3
- Glycerolipid Synthesis: 2, 1
- Other Amino Acid Metabolism: 2, 2
- Secondary transporters: 2, 0
- Fructose and mannose metabolism: 2, 4
- Photosynthesis: 2, 1
- Glyoxylate and dicarboxylate metabolism: 2, 2
- Glyoxylate Metabolism: 2, 3
- Energy Metabolism: 2, 1
- Biomass and maintenance functions: 2, 3
- Gluconeogenesis: 2, 1
- Fatty Acid Metabolism: 2, 0
- Respiration: 2, 1
- Pentose and glucuronate interconversions: 2, 1
- Benzoate degradation: 1, 2
- Coenzymes and prosthetic groups: 1, 1
- Purine metabolism (De novo): 1, 2
- Stickland Reaction: 1, 1
- Redox Metabolism: 1, 2
- Urea cycle/amino group metabolism: 1, 1
- Other function: 1, 1
- Phenylacetyl-CoA pathway: 1, 3
- Methane metabolism: 1, 3
- Wood Ljungadhl Pathway: 1, 1
- Membrane bioenergetics: 1, 0
- Calvin cycle/Pentose phosphate pathway: 1, 1
- Purine metabolism: 1, 1
- Glutathione metabolism: 1, 1
- Butanoate metabolism: 1, 1
- Terpenoid backbone biosynthesis: 1, 1
- Fatty acid elongation: 1, 2
- Channel-type facilitator: 1, 5
- Anaplerotic Pathway: 1, 0
- Starch and sucrose metabolism: 1, 1
- Inositol phosphate metabolism: 1, 2
- Inositol Metabolism: 1, 1
- Other: 1, 0
- Nitrite metabolism: 1, 1
- Aromatic Acid Breakdown: 1, 1
- Phenylalanine metabolism: 1, 6
- Vitamin B6 metabolism: 1, 1
- Pyridoxine Metabolism: 1, 1
- Alanine, aspartate and glutamate metabolism: 1, 1
- Oxidoreduction of electron transfer metabolites: 1, 1
- SUCC transport: 1, 1
- FUM transport: 1, 0
- Cofactor and Prosthetic Group Metabolism: 1, 4
- ATP-driven transport: 1, 10
- Tryptophan metabolism: 1, 7
- UREA CYCLE: 1, 7
- Transport, ABC system: 1, 5
- Aromatic Compounds Degradation, Toluene Pathway: 1, 0

Biomass reaction Biomass reaction: 0.000215957 10-Formyltetrahydrofolate + 0.497466 L-Alanine + 0.000215957 S-Adenosyl-L-methionine + 0.286451 L-Arginine + 0.233442 L-Asparagine + 0.233442 L-Aspartate + 52.4155 ATP + 0.00504062 Calcium + 0.00504062 Chloride + 0.000557809 Coenzyme A + 9.68419e-05 Co2+ + 0.129292 CTP + 0.000686609 Cu2+ + 0.0886878 L-Cysteine + 0.0253397 DATP + 0.0261638 DCTP + 0.0261638 DGTP + 0.0253397 DTTP + 0.000215957 Flavin adenine dinucleotide oxidized + 0.00650293 Fe2+ + 0.00756142 Fe3+ + 0.254849 L-Glutamine + 0.254849 L-Glutamate + 0.59329 Glycine + 0.208303 GTP + 47.0666 H2O + 0.0917461 L-Histidine + 0.281354 L-Isoleucine + 0.189029 Potassium + 0.436303 L-Leucine + 0.332324 L-Lysine + 0.148832 L-Methionine + 0.00840103 Magnesium + 0.000215957 5,10-Methylenetetrahydrofolate + 0.000669178 Mn2+ + 9.68419e-05 Menaquinol 8 + 0.00177318 Nicotinamide adenine dinucleotide + 0.000432883 Nicotinamide adenine dinucleotide phosphate + 0.179414 L-Phenylalanine + 0.214074 L-Proline + 0.000215957 Pyridoxal 5'-phosphate + 0.000215957 Riboflavin + 0.208977 L-Serine + 0.004201 Sulfate + 0.000215957 5,6,7,8-Tetrahydrofolate + 0.000215957 Thiamine diphosphate + 0.245675 L-Threonine + 0.0550478 L-Tryptophan + 0.133541 L-Tyrosine + 0.0968419 Undecaprenyl-diphospho-N-acetylmuramoyl-(N-acetylglucosamine)-L-ala-D-glu-meso-2,6-diaminopimeloyl-D-ala-D-ala + 0.139553 UTP + 0.409798 L-Valine + 0.000330231 Zinc => 52.2462 ADP + 52.2462 H+ + 52.242 Phosphate + 0.749462 Diphosphate